# DNA damage response > nucleotide excision repair (NER) > transcription-coupled nucleotide excision repair (TC-NER)

Organism: Trifolium pratense
Source: MapMan bin assignment (PLAZA 5.0)

DNA damage response > nucleotide excision repair (NER) > transcription-coupled nucleotide excision repair (TC-NER) > DNA repair protein (CSA) (1):
- TPR.G33723

DNA damage response > nucleotide excision repair (NER) > transcription-coupled nucleotide excision repair (TC-NER) > DNA repair protein (CSB/ERCC6) (1):
- TPR.G5864

DNA damage response > nucleotide excision repair (NER) > transcription-coupled nucleotide excision repair (TC-NER) > deubiquitinase (UBP12-13) (3):
TPR.G13307 TPR.G19822 TPR.G25886

DNA damage response > nucleotide excision repair (NER) > transcription-coupled nucleotide excision repair (TC-NER) > DNA repair factor (UVSSA) (1):
TPR.G4682

Identifier: 14.6.2
Parent bin: DNA damage response > nucleotide excision repair (NER)
Child terms with annotated genes: DNA damage response > nucleotide excision repair (NER) > transcription-coupled nucleotide excision repair (TC-NER) > DNA repair protein (CSA) (1); DNA damage response > nucleotide excision repair (NER) > transcription-coupled nucleotide excision repair (TC-NER) > DNA repair protein (CSB/ERCC6) (1); DNA damage response > nucleotide excision repair (NER) > transcription-coupled nucleotide excision repair (TC-NER) > deubiquitinase (UBP12-13) (3); DNA damage response > nucleotide excision repair (NER) > transcription-coupled nucleotide excision repair (TC-NER) > DNA repair factor (UVSSA) (1)
